MapMan bin: Vesicle trafficking > post-Golgi trafficking > vesicle tethering > Golgin-mediated tethering > golgin (GC6)
Species: Schrenkiella parvula
Database: MapMan bin assignment (PLAZA 5.0)
Identifier: 22.3.4.10.7
Parent bin: Vesicle trafficking > post-Golgi trafficking > vesicle tethering > Golgin-mediated tethering

Genes assigned to this bin (1):
- Sp2g16700
